MapMan bin: Protein biosynthesis > ribosome biogenesis > large ribosomal subunit (LSU) > LSU processome > 60S ribosomal subunit cytoplasmic maturation > maturation factor (NSA2)
Species: Eucalyptus grandis
Database: MapMan bin assignment (PLAZA 5.0)
Identifier: 17.1.2.2.3.3
Parent bin: Protein biosynthesis > ribosome biogenesis > large ribosomal subunit (LSU) > LSU processome > 60S ribosomal subunit cytoplasmic maturation

Genes assigned to this bin (1):
- LOC104426077 (ribosome biogenesis protein NSA2 homolog)
